Butanoate metabolism in Lactobacillus heilongjiangensis DSM 28069
Subsystem of EMBL GEMs Lactobacillus heilongjiangensis DSM 28069, a genome-scale metabolic model of Lactobacillus heilongjiangensis DSM 28069. It holds 3 reactions and 1 gene.
The model file names no subsystems; reactions are grouped by the subsystem or pathway that their identifiers have in BiGG, VMH, KEGG or MetaCyc, so a group may be only a fragment of its pathway.

1. Butyrate kinase, EC 2.7.2.7
   ATP + Butyrate (n-C4:0) -> ADP + Butanoyl phosphate  (cytosol)

2. Phosphate butyryltransferase, EC 2.3.1.19
   Butanoyl-CoA + Phosphate <-> Coenzyme A + Butanoyl phosphate  (cytosol)
   Genes: WP_041499354.1

3. HCO3 equilibration reaction, EC 4.2.1.1
   CO2 + H2O <-> H+ + Bicarbonate  (cytosol)
   Genes: none (spontaneous)